Organism: Capsella rubella
Source: PlantRegMap
Method: promoter motif matches that lie in conserved elements or pass the FunTFBS conservation filter

Targets with a functional binding site (FunTFBS) (22):
Carubv10014082m.g, Carubv10025400m.g, Carubv10014639m.g, Carubv10008027m.g, Carubv10010557m.g, Carubv10008698m.g, Carubv10008903m.g, Carubv10005477m.g, Carubv10005792m.g, Carubv10015355m.g, Carubv10025803m.g, Carubv10019884m.g, Carubv10019221m.g, Carubv10005175m.g, Carubv10016617m.g, Carubv10020865m.g, Carubv10011184m.g, Carubv10027246m.g, Carubv10014526m.g, Carubv10005499m.g, Carubv10002659m.g, Carubv10010038m.g

Targets with a motif in a conserved element (108):
Carubv10011381m.g, Carubv10000308m.g, Carubv10021184m.g, Carubv10006395m.g, Carubv10000095m.g, Carubv10024017m.g, Carubv10003388m.g, Carubv10008669m.g, Carubv10015626m.g, Carubv10011173m.g, Carubv10012843m.g, Carubv10003211m.g, Carubv10007163m.g, Carubv10012069m.g, Carubv10015350m.g, Carubv10000946m.g, Carubv10006680m.g, Carubv10022424m.g, Carubv10021767m.g, Carubv10022337m.g, Carubv10028179m.g, Carubv10023708m.g, Carubv10017983m.g, Carubv10025478m.g, Carubv10011515m.g,
Carubv10010413m.g, Carubv10024275m.g, Carubv10012900m.g, Carubv10016458m.g, Carubv10020303m.g, Carubv10012135m.g, Carubv10019285m.g, Carubv10019939m.g, Carubv10015031m.g, Carubv10021719m.g, Carubv10005664m.g, Carubv10015940m.g, Carubv10009204m.g, Carubv10021504m.g, Carubv10013481m.g, Carubv10016084m.g, Carubv10010113m.g, Carubv10026866m.g, Carubv10028494m.g, Carubv10020490m.g, Carubv10008753m.g, Carubv10013643m.g, Carubv10017496m.g, Carubv10013727m.g, Carubv10005417m.g,
Carubv10026974m.g, Carubv10023563m.g, Carubv10024591m.g, Carubv10021554m.g, Carubv10007756m.g, Carubv10017302m.g, Carubv10002141m.g, Carubv10017620m.g, Carubv10010400m.g, Carubv10001518m.g, Carubv10014704m.g, Carubv10003001m.g, Carubv10020473m.g, Carubv10018688m.g, Carubv10013292m.g, Carubv10011926m.g, Carubv10003257m.g, Carubv10002530m.g, Carubv10010082m.g, Carubv10000563m.g, Carubv10014849m.g, Carubv10015269m.g, Carubv10001538m.g, Carubv10008098m.g, Carubv10022661m.g,
Carubv10003360m.g, Carubv10024162m.g, Carubv10013688m.g, Carubv10026289m.g, Carubv10004220m.g, Carubv10022774m.g, Carubv10020146m.g, Carubv10021883m.g, Carubv10002920m.g, Carubv10027762m.g, Carubv10019984m.g, Carubv10026882m.g, Carubv10014390m.g, Carubv10020432m.g, Carubv10011627m.g, Carubv10009271m.g, Carubv10013261m.g, Carubv10016261m.g, Carubv10027623m.g, Carubv10015461m.g, Carubv10018326m.g, Carubv10012811m.g, Carubv10001373m.g, Carubv10027556m.g, Carubv10012671m.g,
Carubv10025821m.g, Carubv10019792m.g, Carubv10018918m.g, Carubv10011033m.g, Carubv10007795m.g, Carubv10019473m.g, Carubv10003175m.g, Carubv10019533m.g

Regulon: Carubv10009366m.g targets
